Organism: Phyllostachys edulis
Source: MapMan bin assignment (PLAZA 5.0)

Genes assigned to this bin (1):
- PH02Gene25637

MapMan bin: Protein homeostasis > ubiquitin-proteasome system > ubiquitin-fold protein deconjugation > UFM deconjugation > UFM1-specific protease
Identifier: 19.2.3.4.1
Parent bin: Protein homeostasis > ubiquitin-proteasome system > ubiquitin-fold protein deconjugation > UFM deconjugation
